Pathway: Hedgehog signaling pathway - Chelonoidis abingdonii (Abingdon island giant tortoise)
KEGG pathway cabi04340
Organism: Chelonoidis abingdonii (Abingdon island giant tortoise) (Eukaryotes > Animals > Reptiles > Testudines)
Derived from the reference map by orthology, which does not show that the pathway is active here.
Class: Environmental Information Processing > Signal transduction

[Interactions and regulation (reference wiring, genes placed by orthology)]
* PTCH1/PTCH2 inhibits SMO.
* GPR161 activates 3',5'-Cyclic AMP.
* 3',5'-Cyclic AMP activates PRKACB/116817901 [PKA]/116825420 [PKA].
* PRKACB/116817901 [PKA]/116825420 [PKA] binds CSNK1A1 group (CSNK1A1, CSNK1G2, CSNK1G3, CSNK1G1, CSNK1D, CSNK1E) and GSK3B.
* PRKACB/116817901 [PKA]/116825420 [PKA] activates GLI1/GLI2/GLI3 by phosphorylation.
* GLI1/GLI2/GLI3 binds SUFU and KIF7.
* IHH/DHH/SHH binds DISP1.
* HHATL inhibits HHAT.
* IQCE binds the complex of EFCAB7 + EVC/EVC2.
* The complex of ARRB1/ARRB2 + KIF3A activates GLI1/GLI2/GLI3.
* KIF3A binds ARRB1/ARRB2.
* ARRB1/ARRB2 binds GPR161.
* HHIP inhibits IHH/DHH/SHH.
* IHH/DHH/SHH activates PTCH1/PTCH2 and LRP2/BOC/CDON.
* PTCH1/PTCH2 binds LRP2/BOC/CDON.
* MEGF8 inhibits SMO.
* MGRN1 inhibits SMO.
* MOSMO inhibits SMO.
* EVC/EVC2 binds SMO.
* SMO inhibits PRKACB/116817901 [PKA]/116825420 [PKA].
* SMO binds ARRB1/ARRB2.
* GRK3/GRK2 binds CSNK1A1 group.
* GRK3/GRK2 activates SMO.
* CSNK1A1 group activates SMO by phosphorylation.
* GLI1/GLI2/GLI3 represses expression of GLI1/GLI2/GLI3, PTCH1/PTCH2, HHIP, CCND1/CCND2 and BCL2.
* CUL1 binds FBXW11/BTRC.
* The complex of CUL1 + FBXW11/BTRC ubiquitinates GLI1/GLI2/GLI3.
* SMURF1/SMURF2 ubiquitinates PTCH1/PTCH2.
* The complex of CUL3 + SPOP/SPOPL ubiquitinates SUFU.
* CUL3 binds SPOP/SPOPL.
* The complex of SPOP/SPOPL + CUL3 ubiquitinates GLI1/GLI2/GLI3.
* GLI1/GLI2/GLI3 induces expression of GLI1/GLI2/GLI3, PTCH1/PTCH2, HHIP, CCND1/CCND2 and BCL2.

[Genes]
* GRK3 (116818695): G protein-coupled receptor kinase 3 isoform X1 [K00910; EC 2.7.11.15]
* GRK2 (116833414): beta-adrenergic receptor kinase 1 [K00910; EC 2.7.11.15]
* BCL2 (116832013): apoptosis regulator Bcl-2 isoform X1 [K02161]
* GSK3B (116836359): glycogen synthase kinase-3 beta isoform X1 [K03083; EC 2.7.11.26]
* CUL1 (116825807): cullin-1 [K03347]
* FBXW11 (116818061): F-box/WD repeat-containing protein 11 isoform X1 [K03362]
* BTRC (116833949): F-box/WD repeat-containing protein 1A isoform X11 [K03362]
* CUL3 (116823407): cullin-3 [K03869]
* 116817901: cAMP-dependent protein kinase catalytic subunit alpha-like [K04345; EC 2.7.11.11]
* 116825420: LOW QUALITY PROTEIN: cAMP-dependent protein kinase catalytic subunit alpha-like [K04345; EC 2.7.11.11]
* PRKACB (116835748): cAMP-dependent protein kinase catalytic subunit beta isoform X1 [K04345; EC 2.7.11.11]
* ARRB1 (116820528): beta-arrestin-1 [K04439]
* ARRB2 (116822663): LOW QUALITY PROTEIN: beta-arrestin-2 [K04439]
* CCND1 (116819583): G1/S-specific cyclin-D1 [K04503]
* SMURF1 (116817549): E3 ubiquitin-protein ligase SMURF1 [K04678; EC 2.3.2.26]
* SMURF2 (116839551): E3 ubiquitin-protein ligase SMURF2 isoform X1 [K04678; EC 2.3.2.26]
* PTCH1 (116821162): patched 1 [K06225]
* SMO (116825175): smoothened [K06226]
* SUFU (116833936): suppressor of fused [K06229]
* GLI3 (116832625): transcriptional activator GLI3 isoform X1 [K06230]
* HHIP (116824758): hedgehog interacting protein [K06231]
* LRP2 (116819318): low-density lipoprotein receptor-related protein 2 [K06233]
* GPR161 (116826393): G protein-coupled receptor 161 [K08439]
* CSNK1A1 (116833125): casein kinase I isoform X1 [K08957; EC 2.7.11.1]
* CSNK1G2 (116829377): casein kinase I isoform X2 [K08958; EC 2.7.11.1]
* CSNK1G3 (116831028): casein kinase I isoform X1 [K08958; EC 2.7.11.1]
* CSNK1G1 (116831285): casein kinase I isoform X1 [K08958; EC 2.7.11.1]
* CSNK1D (116831620): casein kinase I isoform X1 [K08959; EC 2.7.11.1]
* CSNK1E (116831701): casein kinase I [K08960; EC 2.7.11.1]
* CCND2 (116820266): G1/S-specific cyclin-D2 [K10151]
* KIF3A (116818328): kinesin family member 3A [K10394]
* SPOP (116831469): speckle-type POZ protein [K10523]
* SPOPL (116837360): speckle-type POZ protein-like [K10523]
* MGRN1 (116825521): E3 ubiquitin-protein ligase MGRN1 isoform X1 [K10604; EC 2.3.2.27]
* PTCH2 (116838966): patched 2 [K11101]
* SHH (116826862): sonic hedgehog [K11988]
* IHH (116831548): indian hedgehog [K11989]
* DHH (116827821): desert hedgehog [K11990]
* GLI1 (116818852): zinc finger protein GLI1 [K16797]
* GLI2 (116834029): zinc finger protein GLI2 [K16798]
* KIF7 (116840107): kinesin family member 7 [K18806]
* EVC (116831748): ellis van creveld syndrome protein 1 [K19605]
* EVC2 (116831749): ellis van creveld syndrome protein 2 [K19608]
* BOC (116824731): brother of CDO [K20020]
* CDON (116818791): cell adhesion molecule-related/down-regulated by oncogenes [K20033]
* MOSMO (116837595): modulator of smoothened protein [K23663]
* MEGF8 (116818658): multipile epidermal growth factor-like domains protein 8 [K23664]
* EFCAB7 (116833780): EF-hand calcium-binding domain-containing protein 7 [K23852]
* IQCE (116816720): IQ domain-contaning protein E [K24677]
* HHAT (116814982): protein-cysteine N-palmitoyltransferase HHAT [K24678; EC 2.3.1.-]
* HHATL (116820142): protein-cysteine N-palmitoyltransferase HHAT-like protein [K24679]
* DISP1 (116832037): protein dispatched 1 [K24680]
* SCUBE2 (116834588): signal peptide, CUB and EGF-like domain-containing protein 2 [K24706]
